One subsystem of AGORA2 Olsenella profusa F019501, a genome-scale metabolic model of Olsenella profusa F019501, version 2.01: 10 reactions and 11 genes.
Reactions are grouped by the subsystem they have in other AGORA2 strains.

- N-acetyl-D-glucosamine 6-phosphate(2-) + H2O -> Acetate + D-Glucosamine 6-phosphate in the cytoplasm. N-Acetylglucosamine-6-Phosphate Deacetylase (EC 3.5.1.25), encoded by g.207382.CDS.1181.
- D-Glucosamine 6-phosphate + H2O -> D-Fructose 6-phosphate + Ammonium in the cytoplasm. Glucosamine-6-Phosphate Deaminase (EC 3.5.99.6), encoded by g.207382.CDS.1872.
- D-Fructose 6-phosphate + L-glutamine -> D-Glucosamine 6-phosphate + L-glutamate in the cytoplasm. Glutamine-Fructose-6-Phosphate Transaminase (EC 2.6.1.16), encoded by g.207382.CDS.2011 or g.207382.CDS.1382.
- ATP + D-Glucosamine -> ADP + D-Glucosamine 6-phosphate + H+ in the cytoplasm. Hexokinase (D-Glucosamine:ATP) (EC 2.7.1.1, 2.7.1.8), encoded by g.207382.CDS.2397.
- N-Acetyl-D-glucosamine 1-phosphate + H+ + UTP -> Diphosphate + UDP-N-acetyl-alpha-D-glucosamine(2-) in the cytoplasm. UDP-N-Acetylglucosamine Diphosphorylase (EC 2.7.7.23), encoded by (g.207382.CDS.625 and g.207382.CDS.625) or g.207382.CDS.758.
- UDP-N-acetyl-alpha-D-glucosamine(2-) <-> UDP-N-acetyl-D-mannosamine in the cytoplasm. UDP-N-acetylglucosamine 2-epimerase (EC 5.1.3.14), no gene assigned.
- UDP-N-acetyl-D-mannosamine + Undecaprenyl diphospho N-acetyl-glucosamine <-> N-Acetyl-beta-D-mannosaminyl-1,4-N-acetyl-D- glucosaminyldiphosphoundecaprenol + H+ + UDP in the cytoplasm. beta-1,4-N-acetylmannosaminyltransferase (EC 2.4.1.187), no gene assigned.
- UDP-N-acetyl-alpha-D-glucosamine(2-) <-> UDP-N-acetyl-D-galactosamine(2-) in the cytoplasm. UDP-N-Acetylglucosamine 4-Epimerase (EC 5.1.3.7), encoded by g.207382.CDS.55 or g.207382.CDS.1011.
- Phosphoenolpyruvate + UDP-N-acetyl-alpha-D-glucosamine(2-) <-> phosphate + UDP-N-acetyl-3-O-(1-carboxyvinyl)-D-glucosamine in the cytoplasm. UDP-N-acetylglucosamine 1-carboxyvinyltransferase (EC 2.5.1.7), encoded by g.207382.CDS.531.
- UDP-D-galactose(2-) -> UDP-D-galacto-1,4-furanose in the cytoplasm. UDPgalactopyranose mutase (EC 5.4.99.9), encoded by g.207382.CDS.1364.

Genes: g.207382.CDS.1181, g.207382.CDS.1872, g.207382.CDS.2011, g.207382.CDS.1382, g.207382.CDS.2397, g.207382.CDS.55, g.207382.CDS.1011, g.207382.CDS.531, g.207382.CDS.625, g.207382.CDS.758, g.207382.CDS.1364

Subsystem: Aminosugar metabolism